Selenocysteinyl-tRNA(Sec) biosynthesis in Colwellia ponticola

Class: Aminoacyl-tRNA biosynthesis. Proteins placed by automatic annotation (unreviewed entries).

Sub-pathway: L-seryl-tRNA(Sec) from L-serine and tRNA(Sec)
Step 1 of 1: serine--tRNA ligase (EC 6.1.1.11). Genes: serS (FCS21_12720, A0A8H2PM00)
  tRNA(Ser) + L-serine + ATP = L-seryl-tRNA(Ser) + AMP + diphosphate + H(+) [RHEA:12292]
  tRNA(Sec) + L-serine + ATP = L-seryl-tRNA(Sec) + AMP + diphosphate + H(+) [RHEA:42580]
